# Sphingolipid metabolism - Streptomyces roseicoloratus
KEGG pathway sroc00600
Organism: Streptomyces roseicoloratus (Prokaryotes > Bacteria > Actinomycetota > Streptomyces)
Genes are placed on KEGG's reference pathway by orthology. The organism may not use every step.
Class: Metabolism > Lipid metabolism

Reactions:
- Gangliotriaosylceramide-II3 sulfate => Lactosylceramide sulfate. Gangliotriaosylceramide-II3 sulfate + H2O <=> Lactosylceramide sulfate + N-Acetyl-D-galactosamine (R12963, EC 3.2.1.52). Catalysed by hexosaminidase: RGF97_11865, RGF97_20810, RGF97_21575.
- Globoside => alpha-D-Galactosyl-(1->4)-beta-D-galactosyl-(1->4)-beta-D-glucosyl-(1<->1)-ceramide. alpha-D-Galactosyl-(1->4)-beta-D-galactosyl-(1->4)-beta-D-glucosyl-(1<->1)-ceramide + N-Acetyl-D-galactosamine <=> Globoside + H2O (R04184, EC 3.2.1.52). Catalysed by hexosaminidase: RGF97_11865, RGF97_20810, RGF97_21575.
- N-Acetyl-D-galactosaminyl-(N-acetylneuraminyl)-D-galactosyl-D-glucosylceramide => GM3. N-Acetyl-D-galactosaminyl-(N-acetylneuraminyl)-D-galactosyl-D-glucosylceramide + H2O <=> GM3 + N-Acetyl-D-galactosamine (R04586, EC 3.2.1.52). Catalysed by hexosaminidase: RGF97_11865, RGF97_20810, RGF97_21575.
- GA2 => Lactosylceramide. GA2 + H2O <=> Lactosylceramide + N-Acetyl-D-galactosamine (R03492, EC 3.2.1.52). Catalysed by hexosaminidase: RGF97_11865, RGF97_20810, RGF97_21575.
